# Ribosome biogenesis in eukaryotes - Epinephelus fuscoguttatus (brown-marbled grouper)
KEGG pathway efo03008
Organism: Epinephelus fuscoguttatus (brown-marbled grouper) (Eukaryotes > Animals > Fishes > other Teleostei)
Genes are placed on KEGG's reference pathway by orthology. The organism may not use every step.
Class: Genetic Information Processing > Translation

Ribosomes are the cellular factories responsible for making proteins. In eukaryotes, ribosome biogenesis involves the production and correct assembly of four rRNAs and about 80 ribosomal proteins. It requires hundreds of factors not present in the mature particle. In the absence of these proteins, ribosome biogenesis is stalled and cell growth is terminated even under optimal growth conditions. The primary pre-rRNA transcript is assembled into the 90S pre-ribosome, which contains both 40S and 60S assembly factors. Within this complex, the pre-rRNA is cleaved. pre-60S ribosomes are subjected to several sequential processing steps in the nucleoplasm involving numerous assembly intermediates before it is exported to the cytoplasm and matured into the 60S ribosomal subunit. The pre-40S ribosome is matured to the small ribosomal subunit in the cytoplasm by cleavage.

[Genes]
csnk2b (125904711): casein kinase II subunit beta [K03115]
125893950: casein kinase II subunit beta [K03115]
csnk2a4 (125885777): casein kinase II subunit alpha [K03097; EC 2.7.11.1]
125893542: casein kinase II subunit alpha-like [K03097; EC 2.7.11.1]
csnk2a2b (125887766): casein kinase II subunit alpha' isoform X1 [K03097; EC 2.7.11.1]
125881111: casein kinase II subunit alpha'-like [K03097; EC 2.7.11.1]
nol6 (125890555): nucleolar protein 6 [K14544]
rrp7a (125879936): ribosomal RNA-processing protein 7 homolog A [K14545]
wdr43 (125901261): WD repeat-containing protein 43 [K14546]
utp4 (125888141): U3 small nucleolar RNA-associated protein 4 homolog [K14548]
utp15 (125890338): U3 small nucleolar RNA-associated protein 15 homolog [K14549]
heatr1 (125881355): HEAT repeat-containing protein 1 isoform X1 [K14550]
wdr75 (125899273): WD repeat-containing protein 75 isoform X1 [K14552]
utp18 (125879964): U3 small nucleolar RNA-associated protein 18 homolog [K14553]
wdr36 (125906296): WD repeat-containing protein 36 [K14554]
tbl3 (125880128): transducin beta-like protein 3 [K14555]
wdr3 (125900188): WD repeat-containing protein 3 isoform X1 [K14556]
utp6 (125886029): U3 small nucleolar RNA-associated protein 6 homolog [K14557]
pwp2h (125884968): PWP2 small subunit processome component [K14558]
mphosph10 (125900580): U3 small nucleolar ribonucleoprotein protein MPP10 [K14559]
imp3 (125902205): U3 small nucleolar ribonucleoprotein protein IMP3 isoform X1 [K14560]
imp4 (125890270): U3 small nucleolar ribonucleoprotein protein IMP4 [K14561]
fbl (125892876): rRNA 2'-O-methyltransferase fibrillarin [K14563; EC 2.1.1.-]
nop56 (125892436): nucleolar protein 56 [K14564]
125884712: LOW QUALITY PROTEIN: nucleolar protein 58-like [K14565]
snu13b (125880591): SNU13 homolog, small nuclear ribonucleoprotein b (U4/U6.U5) [K12845]
dkc1 (125900732): H/ACA ribonucleoprotein complex subunit DKC1 [K11131; EC 5.4.99.-]
nhp2 (125898167): H/ACA ribonucleoprotein complex subunit 2-like protein [K11129]
gar1 (125894050): H/ACA ribonucleoprotein complex subunit 1 [K11128]
nop10 (125883695): H/ACA ribonucleoprotein complex subunit 3 [K11130]
fcf1 (125900745): rRNA-processing protein FCF1 homolog [K14566]
si:dkey-251i10.3 (125900075): U3 small nucleolar RNA-associated protein 14 homolog A [K14567]
drosha (125881505): ribonuclease 3 [K03685; EC 3.1.26.3]
emg1 (125893165): ribosomal RNA small subunit methyltransferase NEP1 [K14568; EC 2.1.1.260]
bms1 (125880985): ribosome biogenesis protein BMS1 homolog isoform X1 [K14569]
nat10 (125887702): RNA cytidine acetyltransferase [K14521; EC 2.3.1.-]
rcl1 (125906379): RNA 3'-terminal phosphate cyclase-like protein [K11108]
pop1 (125892832): ribonucleases P/MRP protein subunit POP1 isoform X1 [K01164; EC 3.1.26.5]
rpp38 (125892803): ribonuclease P protein subunit p38 [K14523; EC 3.1.26.5]
pop4 (125879938): ribonuclease P protein subunit p29 [K03538; EC 3.1.26.5]
pop5 (125890049): ribonuclease P/MRP protein subunit POP5 [K03537; EC 3.1.26.5]
125882257: uncharacterized protein LOC125882257 [K14525; EC 3.1.26.5]
rpp25l (125893006): ribonuclease P protein subunit p25-like protein [K14525; EC 3.1.26.5]
rpp25a (125887834): ribonuclease P protein subunit p25a [K14525; EC 3.1.26.5]
pop7 (125883884): ribonuclease P protein subunit p20 [K14527; EC 3.1.26.5]
rpp30 (125880343): ribonuclease P protein subunit p30 [K03539; EC 3.1.26.5]
rpp40 (125902749): ribonuclease P protein subunit p40 [K14530; EC 3.1.26.5]
zgc:152968 (125889673): RNA exonuclease 1 homolog [K14570; EC 3.1.-.-]
rexo1 (125896465): RNA exonuclease 1 homolog [K14570; EC 3.1.-.-]
125885676: RNA exonuclease 5-like [K14570; EC 3.1.-.-]
rexo2 (125899035): small fragment nuclease [K13288; EC 3.1.-.-]
xrn1 (125901903): 5'-3' exoribonuclease 1 isoform X1 [K12618; EC 3.1.13.-]
xrn2 (125897227): 5'-3' exoribonuclease 2 [K12619; EC 3.1.13.-]
gtpbp4 (125901615): nucleolar GTP-binding protein 1 [K06943]
gnl2 (125892784): nucleolar GTP-binding protein 2 [K14537]
gnl3l (125895936): guanine nucleotide-binding protein-like 3-like protein [K14538]
gnl3 (125894514): guanine nucleotide-binding protein-like 3 [K14538]
nvl (125903953): nuclear valosin-containing protein-like isoform X1 [K14571]
mdn1 (125897247): midasin [K14572]
rbm28 (125888013): RNA-binding protein 28 isoform X1 [K14573]
nob1 (125881022): RNA-binding protein NOB1 [K11883]
ran (125894681): GTP-binding nuclear protein Ran [K07936]
xpo1b (125904069): exportin-1 [K14290]
xpo1a (125886027): exportin-1 [K14290]
nmd3 (125889276): 60S ribosomal export protein NMD3 [K07562]
nxf1a (125894339): nuclear RNA export factor 1 isoform X1 [K14284]
nxt2 (125894076): NTF2-related export protein 2 [K14285]
eif6 (125894952): eukaryotic translation initiation factor 6 [K03264]
sbds (125889338): ribosome maturation protein SBDS [K14574]
efl1 (125905041): elongation factor-like GTPase 1 [K14536; EC 3.6.5.-]
lsg1 (125896235): large subunit GTPase 1 homolog [K14539; EC 3.6.1.-]
afg2a (125894179): ATPase family protein 2 homolog [K14575]
ak6 (125890977): adenylate kinase isoenzyme 6 [K18532; EC 2.7.4.3]
riok1 (125902736): serine/threonine-protein kinase RIO1 [K07178; EC 2.7.11.1]
riok2 (125890760): serine/threonine-protein kinase RIO2 [K07179; EC 2.7.11.1]
125885280: 18S ribosomal RNA [K01979]
125885270: 5.8S ribosomal RNA [K01986]
125885283: 28S ribosomal RNA [K01982]
125885284: 28S ribosomal RNA [K01982]
125881381: 5S ribosomal RNA [K01981]
125886658: small nucleolar RNA U3 [K14483]
125884524: small nucleolar RNA U3 [K14483]
125886663: small nucleolar RNA U3 [K14483]
125886664: small nucleolar RNA U3 [K14483]
125886665: small nucleolar RNA U3 [K14483]

[Related pathways]
Ribosome
